Pathway: Lysine degradation - Metarhizium robertsii
KEGG pathway maj00310
Organism: Metarhizium robertsii (Eukaryotes > Fungi > Ascomycetes > Sordariomycetes)
Genes are placed on KEGG's reference pathway by orthology. The organism may not use every step.
Class: Metabolism > Amino acid metabolism

Reactions
5-Oxopentanoate <=> Glutarate. 5-Oxopentanoate + NAD+ + H2O <=> Glutarate + NADH + H+ (R02401, EC 1.2.1.20). Catalysed by succinate-semialdehyde dehydrogenase / glutarate-semialdehyde dehydrogenase: MAA_00724, MAA_10280.
Glutaryl-CoA => Crotonoyl-CoA. Glutaryl-CoA + Electron-transferring flavoprotein <=> Crotonoyl-CoA + Reduced electron-transferring flavoprotein + CO2 (R02488, EC 1.3.8.6). Catalysed by glutaryl-CoA dehydrogenase: MAA_04912.
Crotonoyl-CoA => (S)-3-Hydroxybutanoyl-CoA. (S)-3-Hydroxybutanoyl-CoA <=> Crotonoyl-CoA + H2O (R03026, EC 4.2.1.17). Catalysed by enoyl-CoA hydratase: MAA_04823, MAA_05960.
(S)-3-Hydroxybutanoyl-CoA <=> Acetoacetyl-CoA. (S)-3-Hydroxybutanoyl-CoA + NAD+ <=> Acetoacetyl-CoA + NADH + H+ (R01975, EC 1.1.1.35). Catalysed by 3-hydroxyacyl-CoA dehydrogenase: MAA_08842.
Acetoacetyl-CoA => Acetyl-CoA. 2 Acetyl-CoA <=> CoA + Acetoacetyl-CoA (R00238, EC 2.3.1.9). Catalysed by acetyl-CoA C-acetyltransferase: MAA_06480, MAA_08976.
[Dihydrolipoyllysine-residue succinyltransferase] S-glutaryldihydrolipoyllysine => Glutaryl-CoA. Glutaryl-CoA + Enzyme N6-(dihydrolipoyl)lysine <=> CoA + [Dihydrolipoyllysine-residue succinyltransferase] S-glutaryldihydrolipoyllysine (R02571, EC 2.3.1.61). Catalysed by 2-oxoglutarate dehydrogenase E2 component (dihydrolipoamide succinyltransferase): MAA_04470.
Enzyme N6-(dihydrolipoyl)lysine => Enzyme N6-(lipoyl)lysine. Enzyme N6-(dihydrolipoyl)lysine + NAD+ <=> Enzyme N6-(lipoyl)lysine + NADH + H+ (R07618, EC 1.8.1.4). Catalysed by dihydrolipoyl dehydrogenase: MAA_04490.
L-Lysine => N6-(L-1,3-Dicarboxypropyl)-L-lysine. N6-(L-1,3-Dicarboxypropyl)-L-lysine + NAD+ + H2O <=> L-Lysine + 2-Oxoglutarate + NADH + H+ (R00715, EC 1.5.1.7). Catalysed by saccharopine dehydrogenase (NAD+, L-lysine forming): MAA_06003.
N6-(L-1,3-Dicarboxypropyl)-L-lysine <=> L-2-Aminoadipate 6-semialdehyde. N6-(L-1,3-Dicarboxypropyl)-L-lysine + NADP+ + H2O <=> L-Glutamate + L-2-Aminoadipate 6-semialdehyde + NADPH + H+ (R02315, EC 1.5.1.10). Catalysed by saccharopine dehydrogenase (NADP+, L-glutamate forming): MAA_08309.
L-Pipecolate => (S)-2,3,4,5-Tetrahydropyridine-2-carboxylate. L-Pipecolate + Oxygen <=> (S)-2,3,4,5-Tetrahydropyridine-2-carboxylate + Hydrogen peroxide (R02204, EC 1.5.3.7). Catalysed by sarcosine oxidase / L-pipecolate oxidase: MAA_02227, MAA_02260, MAA_07783, MAA_07806, MAA_09919, MAA_10229, MAA_11614.
Protein lysine => Protein N6-methyl-L-lysine. Protein lysine + S-Adenosyl-L-methionine <=> Protein N6-methyl-L-lysine + S-Adenosyl-L-homocysteine (R03875, EC 2.1.1.354, 2.1.1.355, 2.1.1.359, 2.1.1.360). Catalysed by [histone H3]-lysine4 N-trimethyltransferase ASH1L: MAA_09293; [histone H3]-lysine9 N-trimethyltransferase SUV39H: MAA_00272; [histone H3]-lysine4 N-trimethyltransferase SETD1: MAA_06826; [histone H3]-lysine79 N-trimethyltransferase: MAA_08905; [histone H3]-lysine36 N-trimethyltransferase: MAA_03512.
Protein N6-methyl-L-lysine => Protein N6,N6-dimethyl-L-lysine. S-Adenosyl-L-methionine + Protein N6-methyl-L-lysine <=> S-Adenosyl-L-homocysteine + Protein N6,N6-dimethyl-L-lysine (R04866, EC 2.1.1.354, 2.1.1.355, 2.1.1.359, 2.1.1.360, 2.1.1.362). Catalysed by [histone H3]-lysine4 N-trimethyltransferase ASH1L: MAA_09293; [histone H3]-lysine9 N-trimethyltransferase SUV39H: MAA_00272; [histone H3]-lysine4 N-trimethyltransferase SETD1: MAA_06826; [histone H3]-lysine79 N-trimethyltransferase: MAA_08905; [histone H4]-N-methyl-L-lysine20 N-methyltransferase: MAA_07113; [histone H3]-lysine36 N-trimethyltransferase: MAA_03512.
Protein N6,N6-dimethyl-L-lysine => Protein N6,N6,N6-trimethyl-L-lysine. S-Adenosyl-L-methionine + Protein N6,N6-dimethyl-L-lysine <=> S-Adenosyl-L-homocysteine + Protein N6,N6,N6-trimethyl-L-lysine (R04867, EC 2.1.1.354, 2.1.1.355, 2.1.1.359, 2.1.1.360). Catalysed by [histone H3]-lysine4 N-trimethyltransferase ASH1L: MAA_09293; [histone H3]-lysine9 N-trimethyltransferase SUV39H: MAA_00272; [histone H3]-lysine4 N-trimethyltransferase SETD1: MAA_06826; [histone H3]-lysine79 N-trimethyltransferase: MAA_08905; [histone H3]-lysine36 N-trimethyltransferase: MAA_03512.
N6,N6,N6-Trimethyl-L-lysine => (3S)-3-Hydroxy-N6,N6,N6-trimethyl-L-lysine. N6,N6,N6-Trimethyl-L-lysine + 2-Oxoglutarate + Oxygen <=> (3S)-3-Hydroxy-N6,N6,N6-trimethyl-L-lysine + Succinate + CO2 (R03451, EC 1.14.11.8). Catalysed by trimethyllysine dioxygenase: MAA_08416.
4-Trimethylammoniobutanal => 4-Trimethylammoniobutanoate. 4-Trimethylammoniobutanal + NAD+ + H2O <=> 4-Trimethylammoniobutanoate + NADH + H+ (R03283, EC 1.2.1.3). Catalysed by aldehyde dehydrogenase (NAD+): MAA_01758, MAA_02517, MAA_02770, MAA_06066, MAA_06884, MAA_07506, MAA_10408.
4-Trimethylammoniobutanoate => Carnitine. 4-Trimethylammoniobutanoate + 2-Oxoglutarate + Oxygen <=> Carnitine + Succinate + CO2 (R02397, EC 1.14.11.1). Catalysed by gamma-butyrobetaine dioxygenase: MAA_01451.
